Organism: Bacillus cereus ATCC 14579, genome GCF_000007825.1 (Bacilli); 9 of 12 orthologous groups of one pathway present.

- AtpA, FoF1-type ATP synthase, alpha subunit (COG0056; EC 7.1.2.2): BC_RS26470 (WP_000027518.1, 502 aa)
- AtpD, FoF1-type ATP synthase, beta subunit (COG0055; EC 7.1.2.2): BC_RS26460 (WP_001032595.1, 468 aa)
- AtpG, FoF1-type ATP synthase, gamma subunit (COG0224; EC 7.1.2.2): BC_RS26465 (WP_000157696.1, 286 aa)
- AtpH, FoF1-type ATP synthase, delta subunit (COG0712; EC 7.1.2.2): BC_RS26475 (WP_000064683.1, 180 aa)
- AtpC, FoF1-type ATP synthase, epsilon subunit (COG0355; EC 7.1.2.2): BC_RS26455 (WP_000847211.1, 133 aa)
- AtpB, FoF1-type ATP synthase, membrane subunit a (COG0356; EC 7.1.2.2): BC_RS26490 (WP_000399871.1, 239 aa)
- AtpF, FoF1-type ATP synthase, membrane subunit b or b' (COG0711; EC 7.1.2.2): BC_RS26480 (WP_001142624.1, 168 aa)
- AtpE, FoF1-type ATP synthase, membrane subunit c/Archaeal/vacuolar-type H+-ATPase, subunit K (COG0636; EC 7.1.2.2): BC_RS26485 (WP_000052064.1, 72 aa)
- AtpZ, FoF1-type ATP synthase AtpZ/Atp1/AtpQ subunit, putative Ca2+/Mg2+ transporter (COG5336; EC 7.1.2.2): BC_RS26500 (WP_001171223.1, 74 aa)
Not found in this genome: AtpI (COG3312), Atp1 (COG5756), AtpR (COG5757)

Pathway or system: FoF1-type ATP synthase.
